Organism: Halobacillus faecis. Proteins placed by automatic annotation (unreviewed entries).

Member: acyl phosphate:glycerol-3-phosphate acyltransferase (EC 2.3.1.275). Genes: plsY (HFA01_22970, A0A511WSD4)
  an acyl phosphate + sn-glycerol 3-phosphate = a 1-acyl-sn-glycero-3-phosphate + phosphate [RHEA:34075]
Member: phosphate acyltransferase (EC 2.3.1.274). Genes: plsX (HFA01_24420, A0A511WSP2)
  a fatty acyl-[ACP] + phosphate = an acyl phosphate + holo-[ACP] [RHEA:42292]

Pathway: phospholipid metabolism (lipid metabolism) in Halobacillus faecis.
